Chemical carcinogenesis - receptor activation - Bubalus kerabau (carabao)
KEGG pathway bke05207
Organism: Bubalus kerabau (carabao) (Eukaryotes > Animals > Mammals > Artiodactyla)
Genes are placed on KEGG's reference pathway by orthology. The organism may not use every step.
Only part of this genome's gene assignments is listed here.
Class: Human Diseases > Cancer: overview

Interactions and regulation (reference wiring, genes placed by orthology)
  Key: -> activation, -| inhibition, => induced expression, =| repressed expression, --- binding, -+- dissociation, ..> indirect effect, -/- lost interaction, ... state change.
  Nicotine -> 129633733 [CHRNA7]; CHRNA4/CHRNB2; CHRNA3/CHRNB4; CHRNA3/CHRNB2
  CHRNA4/CHRNB2 -> JAK2
  JAK2 -> STAT3
  129633733 [CHRNA7] -> ARRB1/ARRB2; JAK2
  ARRB1/ARRB2 -> SRC
  SRC -> RAF1
  RAF1 -> RB1
  RB1 -/- E2F1
  E2F1 => XIAP; CDC25A
  4-(N-Nitrosomethylamino)-1-(3-pyridyl)-1-butanone -> 129633733 [CHRNA7]; CHRNA4/CHRNB2; CHRNA3/CHRNB4; CHRNA3/CHRNB2
  N'-Nitrosonornicotine -> 129633733 [CHRNA7]; CHRNA4/CHRNB2; CHRNA3/CHRNB4; CHRNA3/CHRNB2
  Calcium cation -> PIK3CA group (PIK3CA, PIK3CB, PIK3CD, PIK3R2, PIK3R1, PIK3R3); HRAS/KRAS/NRAS
  PIK3CA group -> Phosphatidylinositol-3,4,5-trisphosphate
  Phosphatidylinositol-3,4,5-trisphosphate -> AKT2/AKT1/AKT3
  AKT2/AKT1/AKT3 -> MTOR; NFKB1/RELA
  HRAS/KRAS/NRAS -> RAF1
  RAF1 -> MAP2K1/MAP2K2 (phosphorylation)
  MAP2K1/MAP2K2 -> MAPK1/MAPK3 (phosphorylation)
  MAPK1/MAPK3 -> FOS; JUN; MYC; BCL2
  Serotonin -> PRKCA/PRKCB/PRKCG (indirect effect)
  PRKCA/PRKCB/PRKCG -> RAF1
  Bombesin -> PRKCA/PRKCB/PRKCG (indirect effect)
  L-Adrenaline -> ADRB1/ADRB2
  ADRB1/ADRB2 -> GNAI2/GNAI3/GNAI1
  GNAI2/GNAI3/GNAI1 -> PIK3CA group
  AKT2/AKT1/AKT3 -| BAD (phosphorylation)
  L-Noradrenaline -> ADRB1/ADRB2
  ADCY1 group (ADCY1, ADCY2, ADCY3, ADCY4, ADCY5, ADCY6, ADCY7, ADCY8, ADCY9) -> 3',5'-Cyclic AMP
  3',5'-Cyclic AMP -> PRKACA/PRKACB
  PRKACA/PRKACB -> CREB1 group (CREB1, ATF2, ATF4, CREB3L1, CREB3L3, CREB3, CREB3L4, CREB3L2, CREB5, ATF6B, 129630924 [ATF4]) (phosphorylation)
  Nicotine -> ADRB1/ADRB2; CHRNA9
  CHRNA9 -> PIK3CA group
  PIK3CA group -> RPS6KA2 group (RPS6KA2, RPS6KA3, RPS6KA6, RPS6KA1)
  AKT2/AKT1/AKT3 -> ESR1/ESR2 (phosphorylation)
  RPS6KA2 group -> ESR1/ESR2
  4-(N-Nitrosomethylamino)-1-(3-pyridyl)-1-butanone -> ADRB1/ADRB2; CHRNA9
  Bisphenol A -> ESR1/ESR2
  ESR1/ESR2 -> SRC
  SRC -> HRAS/KRAS/NRAS
  MAPK1/MAPK3 -> ESR1/ESR2 (phosphorylation)
  Estradiol-17beta -> ESR1/ESR2
  Bisphenol A -> EGFR
  EGFR -> GRB2
  GRB2 -> SOS2/SOS1
  SOS2/SOS1 -> HRAS/KRAS/NRAS
  the complex of VDR/FOS/JUN + ESR1/ESR2 => CHRNA9
  Arsenite/Sodium arsenite -> EGFR
  EGFR -> PIK3CA group
  AKT2/AKT1/AKT3 -> MTOR (indirect effect)
  MTOR -| EIF4EBP1 (phosphorylation)
  MTOR -> RPS6KB1/RPS6KB2 (phosphorylation)
  Progesterone -> PAQR7/PAQR8; PGR; AR
  PAQR7/PAQR8 -> PIK3CA group
  Medroxyprogesterone acetate -> PAQR7/PAQR8; the complex of PGR + SRC; PGR; AR
  the complex of PGR + SRC -> PIK3CA group; GRB2
  PGR => TNFSF11; 129648975 [STAT5A]/129648976 [STAT5B]; KLF4; WNT1; NOTCH2; JAG1
  ESR1/ESR2 => EGF; FGF7 group (FGF7, FGF9, FGF22, FGF10, FGF18, FGF16, FGF6, FGF20, FGF17, FGF3, FGF4, FGF5); DLL1/DLL4/DLL3
  2,3,7,8-Tetrachlorodibenzodioxin -> AHR
  Benzo[a]pyrene -> AHR
  Hexachlorobenzene -> AHR
  3,3',4,4',5-Pentachlorobiphenyl -> AHR
  the complex of AHR + ARNT => 129633691 [CYP1A1]; 129622928 [CYP1B1]; EPHX1/EPHX2/EPHX4; 129657254 [UGT]/129657939 [UGT]; 129630658 [CYP2B]
  Bis(2-ethylhexyl)phthalate -> PPARA
  Di(2-ethylhexyl) adipate -> PPARA
  Nafenopin -> PPARA
  Clofibrate -> PPARA
  Gemfibrozil -> PPARA
  Trichloroacetate -> PPARA
  RXRA/RXRG => 129630658 [CYP2B]; 129633691 [CYP1A1]/129634308 [CYP1A2]
  PPARA --- RXRA/RXRG

Genes
  129657254: UDP-glucuronosyltransferase 2C1-like [K00699; EC 2.4.1.17]
  129657939: UDP-glucuronosyltransferase 2B4-like isoform X1 [K00699; EC 2.4.1.17]
  PIK3CA (129643848): phosphatidylinositol-4,5-bisphosphate 3-kinase catalytic subunit alpha/beta/delta [K00922; EC 2.7.1.153]
  PIK3CB (129644127): phosphatidylinositol-4,5-bisphosphate 3-kinase catalytic subunit alpha/beta/delta [K00922; EC 2.7.1.153]
  PIK3CD (129653077): phosphatidylinositol-4,5-bisphosphate 3-kinase catalytic subunit alpha/beta/delta [K00922; EC 2.7.1.153]
  EPHX1 (129652909): microsomal epoxide hydrolase [K01253; EC 3.3.2.9]
  BAD (129652381): Bcl-2-antagonist of cell death [K02158]
  BCL2 (129636234): apoptosis regulator Bcl-2 [K02161]
  NFKB1 (129657537): nuclear factor NF-kappa-B p105 subunit [K02580]
  PIK3R2 (129623668): phosphoinositide-3-kinase regulatory subunit alpha/beta/delta [K02649]
  PIK3R1 (129633234): phosphoinositide-3-kinase regulatory subunit alpha/beta/delta [K02649]
  PIK3R3 (129655509): phosphoinositide-3-kinase regulatory subunit alpha/beta/delta [K02649]
  PRKCA (129648527): classical protein kinase C alpha type [K02677; EC 2.7.11.13]
  HRAS (129652171): GTPase HRas [K02833]
  SOS2 (129621308): son of sevenless [K03099]
  SOS1 (129622942): son of sevenless [K03099]
  WNT1 (129641697): wingless-type MMTV integration site family, member 1 [K03209]
  ADRB1 (129636890): adrenergic receptor beta-1 [K04141]
  ADRB2 (129635180): adrenergic receptor beta-2 [K04142]
  CACNA1A (129622494): voltage-dependent calcium channel P/Q type alpha-1A [K04344]
  PRKACA (129624783): protein kinase A [K04345; EC 2.7.11.11]
  PRKACB (129655220): protein kinase A [K04345; EC 2.7.11.11]
  EGF (129657394): epidermal growth factor [K04357]
  FGF7 (129621494): fibroblast growth factor [K04358]
  FGF9 (129624520): fibroblast growth factor [K04358]
  FGF22 (129631582): fibroblast growth factor [K04358]
  FGF10 (129633115): fibroblast growth factor [K04358]
  FGF18 (129633142): fibroblast growth factor [K04358]
  FGF16 (129639275): fibroblast growth factor [K04358]
  FGF6 (129641341): fibroblast growth factor [K04358]
  FGF20 (129644635): fibroblast growth factor [K04358]
  FGF17 (129650972): fibroblast growth factor [K04358]
  FGF3 (129653561): fibroblast growth factor [K04358]
  FGF4 (129653562): fibroblast growth factor [K04358]
  FGF5 (129658033): fibroblast growth factor [K04358]
  EGFR (129634993): epidermal growth factor receptor [K04361; EC 2.7.10.1]
  GRB2 (129648635): growth factor receptor-bound protein 2 [K04364]
  RAF1 (129634939): RAF proto-oncogene serine/threonine-protein kinase [K04366; EC 2.7.11.1]
  MAP2K1 (129620923): mitogen-activated protein kinase kinase 1 [K04368; EC 2.7.12.2]
  MAP2K2 (129627606): mitogen-activated protein kinase kinase 2 [K04369; EC 2.7.12.2]
  MAPK1 (129629641): mitogen-activated protein kinase 1/3 [K04371; EC 2.7.11.24]
  MAPK3 (129637806): mitogen-activated protein kinase 1/3 [K04371; EC 2.7.11.24]
  RPS6KA2 (129620247): ribosomal protein S6 kinase alpha-1/2/3/6 [K04373; EC 2.7.11.1]
  RPS6KA3 (129638703): ribosomal protein S6 kinase alpha-1/2/3/6 [K04373; EC 2.7.11.1]
  RPS6KA6 (129638820): ribosomal protein S6 kinase alpha-1/2/3/6 [K04373; EC 2.7.11.1]
  RPS6KA1 (129646994): ribosomal protein S6 kinase alpha-1/2/3/6 [K04373; EC 2.7.11.1]
  129630924: cyclic AMP-dependent transcription factor ATF-4 [K04374]
  ATF4 (129642326): cyclic AMP-dependent transcription factor ATF-4 [K04374]
  MYC (129626603): Myc proto-oncogene protein [K04377]
  FOS (129621813): proto-oncogene protein c-fos [K04379]
  ARRB1 (129629213): beta-arrestin [K04439]
  ARRB2 (129649378): beta-arrestin [K04439]
  JAK2 (129650039): Janus kinase 2 [K04447; EC 2.7.10.2]
  JUN (129655379): transcription factor AP-1 [K04448]
  ATF2 (129646261): cyclic AMP-dependent transcription factor ATF-2 [K04450]
  AKT2 (129630832): RAC serine/threonine-protein kinase [K04456; EC 2.7.11.1]
  AKT1 (129633877): RAC serine/threonine-protein kinase [K04456; EC 2.7.11.1]
  AKT3 (129652971): RAC serine/threonine-protein kinase [K04456; EC 2.7.11.1]
  GNAI2 (129634986): guanine nucleotide-binding protein G(i) subunit alpha [K04630]
  GNAI3 (129655005): guanine nucleotide-binding protein G(i) subunit alpha [K04630]
  GNAI1 (129659070): guanine nucleotide-binding protein G(i) subunit alpha [K04630]
  RPS6KB1 (129649709): ribosomal protein S6 kinase beta [K04688; EC 2.7.11.1]
  RPS6KB2 (129652260): ribosomal protein S6 kinase beta [K04688; EC 2.7.11.1]
  STAT3 (129648973): signal transducer and activator of transcription 3 [K04692]
  XIAP (129639895): E3 ubiquitin-protein ligase XIAP [K04725; EC 2.3.2.27]
  RELA (129652322): transcription factor p65 [K04735]
  CHRNA3 (129633684): nicotinic acetylcholine receptor alpha-3 [K04805]
  CHRNA4 (129625008): nicotinic acetylcholine receptor alpha-4 [K04806]
  129633733: nicotinic acetylcholine receptor alpha-7 [K04809]
  CHRNA9 (129657221): nicotinic acetylcholine receptor alpha-9 [K04810]
  CHRNB2 (129654682): nicotinic acetylcholine receptor beta-2 [K04813]
  CHRNB4 (129633834): nicotinic acetylcholine receptor beta-4 [K04815]
  CACNA1B (129623791): voltage-dependent calcium channel N type alpha-1B [K04849]
  CACNA1C (129643327): voltage-dependent calcium channel L type alpha-1C [K04850]
  CACNA1D (129635052): voltage-dependent calcium channel L type alpha-1D [K04851]
  CACNA1F (129640370): voltage-dependent calcium channel L type alpha-1F [K04853]
  CACNA1S (129653463): voltage-dependent calcium channel L type alpha-1S [K04857]
  VEGFA (129645852): vascular endothelial growth factor A [K05448]
  TNFSF11 (129624296): tumor necrosis factor ligand superfamily member 11 [K05473]
  SRC (129625921): tyrosine-protein kinase Src [K05704; EC 2.7.10.2]
  CREB1 (129646699): cyclic AMP-responsive element-binding protein 1 [K05870]
  DLL1 (129620260): delta [K06051]
  DLL4 (129621241): delta [K06051]
  DLL3 (129630921): delta [K06051]
  JAG1 (129625282): jagged-1 [K06052]
  RB1 (129624350): retinoblastoma-associated protein [K06618]
  CDC25A (129634991): M-phase inducer phosphatase 1 [K06645; EC 3.1.3.48]
  MTOR (129653055): serine/threonine-protein kinase mTOR [K07203; EC 2.7.11.1]
  EIF4EBP1 (129643015): eukaryotic translation initiation factor 4E binding protein 1 [K07205]
  PPARA (129637933): peroxisome proliferator-activated receptor alpha [K07294]
  129633691: cytochrome P450 family 1 subfamily A1 [K07408; EC 1.14.14.1]
  129634308: cytochrome P450 family 1 subfamily A2 [K07409; EC 1.14.14.1]
  129622928: cytochrome P450 family 1 subfamily B1 [K07410; EC 1.14.14.1]
  129630658: cytochrome P450 family 2 subfamily B [K07412; EC 1.14.14.1]
  KRAS (129646279): GTPase KRas [K07827]
  NRAS (129654901): GTPase NRas [K07828]
  ADCY1 (129659379): adenylate cyclase 1 [K08041; EC 4.6.1.1]
  ADCY2 (129633165): adenylate cyclase 2 [K08042; EC 4.6.1.1]
  ADCY3 (129623391): adenylate cyclase 3 [K08043; EC 4.6.1.1]
  ADCY4 (129621022): adenylate cyclase 4 [K08044; EC 4.6.1.1]
  ADCY5 (129643624): adenylate cyclase 5 [K08045; EC 4.6.1.1]
  ADCY6 (129653060): adenylate cyclase 6 [K08046; EC 4.6.1.1]
  ADCY7 (129632329): adenylate cyclase 7 [K08047; EC 4.6.1.1]
  ADCY8 (129626579): adenylate cyclase 8 [K08048; EC 4.6.1.1]
  ADCY9 (129638001): adenylate cyclase 9 [K08049; EC 4.6.1.1]
  RXRA (129623742): retinoid X receptor alpha [K08524]
  RXRG (129656575): retinoid X receptor gamma [K08526]
  VDR (129652858): vitamin D3 receptor [K08539]
  ESR1 (129620160): estrogen receptor alpha [K08550]
  ESR2 (129621650): estrogen receptor beta [K08551]
  PGR (129628153): progesterone receptor [K08556]
  AR (129638906): androgen receptor [K08557]
  EPHX2 (129650393): soluble epoxide hydrolase / lipid-phosphate phosphatase [K08726; EC 3.3.2.10, 3.1.3.76]
  CREB5 (129659281): cyclic AMP-responsive element-binding protein 5 [K09047]
  CREB3L1 (129627625): cyclic AMP-responsive element-binding protein 3 [K09048]
  CREB3L3 (129642077): cyclic AMP-responsive element-binding protein 3 [K09048]
  CREB3 (129650223): cyclic AMP-responsive element-binding protein 3 [K09048]
  CREB3L4 (129654705): cyclic AMP-responsive element-binding protein 3 [K09048]
  CREB3L2 (129659554): cyclic AMP-responsive element-binding protein 3 [K09048]
  ATF6B (129645770): cyclic AMP-dependent transcription factor ATF-6 beta [K09049]
  AHR (129658987): aryl hydrocarbon receptor [K09093]
  ARNT (129654760): aryl hydrocarbon receptor nuclear translocator [K09097]
  HSP90B1 (129648563): heat shock protein 90kDa beta [K09487]
  129648975: signal transducer and activator of transcription 5A [K11223]
  129648976: signal transducer and activator of transcription 5B [K11224]
  KPNB1 (129649071): importin subunit beta-1 [K14293]
  KPNA5 (129619767): importin subunit alpha-6/7 [K15042]
  KPNA6 (129646914): importin subunit alpha-6/7 [K15042]
  E2F1 (129625855): transcription factor E2F1 [K17454]
  AIPL1 (129651339): AH receptor-interacting protein [K17767]
  AIP (129652258): AH receptor-interacting protein [K17767]
  KLF4 (129650609): krueppel-like factor 4 [K17846]
  PRKCB (129637479): classical protein kinase C beta type [K19662; EC 2.7.11.13]
  PRKCG (129630740): classical protein kinase C gamma type [K19663; EC 2.7.11.13]
  NOTCH2 (129654850): Notch 2 [K20994]
  EPHX4 (129655135): epoxide hydrolase 4 [K22369; EC 3.3.-.-]
  KPNA3 (129624371): importin subunit alpha-4/3 [K23583]
  KPNA4 (129643953): importin subunit alpha-4/3 [K23583]
  KPNA1 (129643611): importin subunit alpha-5 [K23940]
  PAQR7 (129647019): membrane progestin receptor alpha [K25039]
  PAQR8 (129645812): membrane progestin receptor beta [K25040]
